Organism: Physcomitrium patens
Source: MapMan bin assignment (MapMan store resource 542)

Genes assigned to this bin (1):
- pp3c18_21980v3.1

MapMan bin: Photosynthesis > calvin cycle > ribulose-1,5-bisphosphat carboxylase/oxygenase (RuBisCo) activity > RuBisCo assembly > assembly factor (BSD2)
Identifier: 1.2.1.2.7
Parent bin: Photosynthesis > calvin cycle > ribulose-1,5-bisphosphat carboxylase/oxygenase (RuBisCo) activity > RuBisCo assembly
